# Galactose metabolism - Afipia carboxidovorans OM4
KEGG pathway oco00052
Organism: Afipia carboxidovorans OM4 (Prokaryotes > Bacteria > Alphaproteobacteria > Afipia)
The steps and any description are KEGG's general ones. This genome's genes are matched to them by orthology.
Class: Metabolism > Carbohydrate metabolism

[Reactions]
* UDP-alpha-D-galactose <=> UDP-glucose. UDP-glucose <=> UDP-alpha-D-galactose (R00291, EC 5.1.3.2). Catalysed by UDP-glucose 4-epimerase: galE (OCA4_c26460).
* alpha-D-Glucose <=> alpha-D-Glucose 6-phosphate. ATP + alpha-D-Glucose <=> ADP + alpha-D-Glucose 6-phosphate (R01786, EC 2.7.1.2). Catalysed by glucokinase: glk (OCA4_c26220).
* D-Glucose 1-phosphate <=> UDP-glucose. UTP + D-Glucose 1-phosphate <=> Diphosphate + UDP-glucose (R00289, EC 2.7.7.9). Catalysed by UTP--glucose-1-phosphate uridylyltransferase: galU (OCA4_c29700).
* D-Glucose 1-phosphate <=> alpha-D-Glucose 6-phosphate (R00959, EC 5.4.2.2). Catalysed by phosphomannomutase / phosphoglucomutase: algC (OCA4_c05800).
